Organism: Leptospira kemamanensis. Proteins placed by automatic annotation (unreviewed entries).

Sub-pathway: 5-aminolevulinate from L-glutamyl-tRNA(Glu)
Step 2 of 2: glutamate-1-semialdehyde 2,1-aminomutase (EC 5.4.3.8). Genes: hemL (EHQ59_08055, A0A4R9JQ90)
  (S)-4-amino-5-oxopentanoate = 5-aminolevulinate [RHEA:14265]

Sub-pathway: coproporphyrinogen-III from 5-aminolevulinate
Step 1 of 4: porphobilinogen synthase (EC 4.2.1.24). Genes: hemB (EHQ59_08060, A0A4R9JSM8)
  2 5-aminolevulinate = porphobilinogen + 2 H2O + H(+) [RHEA:24064]

Sub-pathway: protoporphyrinogen-IX from coproporphyrinogen-III (AdoMet route)
Step 1 of 1: coproporphyrinogen dehydrogenase (EC 1.3.98.3). Genes: hemN (EHQ59_08045, A0A4R9JTS5)
  coproporphyrinogen III + 2 S-adenosyl-L-methionine = protoporphyrinogen IX + 2 5'-deoxyadenosine + 2 L-methionine + 2 CO2 [RHEA:15425]

Pathway: protoporphyrin-IX biosynthesis (porphyrin-containing compound metabolism) in Leptospira kemamanensis.
